3-deoxy-D-manno-octulosonate biosynthesis in Flagellimonas flava

Class: Carbohydrate biosynthesis. Proteins placed by automatic annotation (unreviewed entries).

Sub-pathway: 3-deoxy-D-manno-octulosonate from D-ribulose 5-phosphate
Step 2 of 3: 3-deoxy-8-phosphooctulonate synthase (EC 2.5.1.55). Genes: SAMN04488116_2818 (A0A1M5NIQ8)
  D-arabinose 5-phosphate + phosphoenolpyruvate + H2O = 3-deoxy-alpha-D-manno-2-octulosonate-8-phosphate + phosphate [RHEA:14053]
